One subsystem of Bipolaris sorokiniana CarveFungi after stoichiometry correction (JorgeAEP/JorgeEspejel_MasterThesis), a genome-scale metabolic model of Bipolaris sorokiniana: 62 reactions and 38 genes.
The model file names no subsystems; reactions are grouped by the subsystem or pathway that their identifiers have in BiGG, VMH, KEGG or MetaCyc, so a group may be only a fragment of its pathway.

1. 5-phosphoribosylamine:diphosphate phospho-D-ribosyltransferase (glutamate-amidating) (2.4.2.14)
   L-glutamine zwitterion + water + 5-O-phosphonato-alpha-D-ribofuranosyl diphosphate(5-) → L-glutamate + diphosphate(3-) + 5-phospho-beta-D-ribosylaminium(1-)  (cytosol)
   Genes: XP_007694622.1
   KEGG R01072

2. ATP:sulfate adenylyltransferase (2.7.7.4)
   ATP(4-) + H+ + sulfate ⇌ 5'-adenylyl sulfate(2-) + diphosphate(3-)  (cytosol)
   Genes: XP_007698539.1
   KEGG R00529

3. ATP:adenylylsulfate 3'-phosphotransferase (2.7.1.25)
   5'-adenylyl sulfate(2-) + ATP(4-) → ADP(3-) + H+ + 3'-phosphonato-5'-adenylyl sulfate(4-)  (cytosol)
   Genes: XP_007702610.1
   KEGG R00509

4. 2'-Deoxyadenosine 5'-diphosphate:oxidized-thioredoxin 2'-oxidoreductase (1.17.4.1)
   ADP(3-) + reduced thioredoxin → dADP(3-) + water + oxidized thioredoxin  (cytosol)
   Genes: XP_007695503.1
   KEGG R02017

5. dATP:pyruvate 2-O-phosphotransferase (2.7.1.40)
   dADP(3-) + H+ + phosphonatoenolpyruvate → dATP(4-) + pyruvate  (cytosol)
   Genes: XP_007698840.1
   KEGG R01138

6. ATP:dADP phosphotransferase (2.7.4.6)
   ATP(4-) + dADP(3-) ⇌ ADP(3-) + dATP(4-)  (cytosol)
   Genes: XP_007696433.1
   KEGG R01137

7. ATP:adenosine 5'-phosphotransferase (2.7.1.20|2.7.1.74)
   adenosine + ATP(4-) ⇌ ADP(3-) + AMP(2-) + H+  (cytosol)
   Genes: XP_007705608.1
   KEGG R00185

8. ATP:ADP phosphotransferase (2.7.4.6)
   ADP(3-) [cytosol] + ATP(4-) [mitochondrion] + H+ [mitochondrion] → ADP(3-) [mitochondrion] + ATP(4-) [cytosol] + H+ [mitochondrion]
   Genes: XP_007696433.1
   KEGG R00124

9. ATP:AMP phosphotransferase (2.7.4.3)
   AMP(2-) + ATP(4-) → 2 ADP(3-)  (cytosol)
   Genes: XP_007705112.1
   KEGG R00127

10. ATP:GDP phosphotransferase (2.7.4.6)
   ATP(4-) + GDP(3-) ⇌ ADP(3-) + GTP(4-)  (cytosol)
   Genes: XP_007696433.1
   KEGG R00330

11. ATP:dGDP phosphotransferase (2.7.4.6)
   ATP(4-) + dGDP(3-) ⇌ ADP(3-) + dGTP(4-)  (cytosol)
   Genes: XP_007696433.1
   KEGG R01857

12. ATP:IDP phosphotransferase (2.7.4.6)
   ATP(4-) + IDP(3-) ⇌ ADP(3-) + ITP(4-)  (cytosol)
   Genes: XP_007696433.1
   KEGG R00722

13. ADP phosphohydrolase (3.6.1.5)
   ADP(3-) + water → AMP(2-) + H+ + hydrogenphosphate  (cytosol)
   Genes: XP_007695051.1
   KEGG R00122

14. AMP aminohydrolase (3.5.4.6|3.5.4.17)
   AMP(2-) + H+ + water → ammonium + IMP(2-)  (cytosol)
   Genes: XP_007701414.1
   KEGG R00181

15. IMP:NAD+ oxidoreductase (1.1.1.205)
   water + IMP(2-) + NAD(1-) → H+ + NADH(2-) + 5'-xanthylate(2-)  (cytosol)
   Genes: XP_007694212.1
   KEGG R01130

16. xanthosine 5'-phosphate phosphohydrolase (3.1.3.5)
   water + 5'-xanthylate(2-) → hydrogenphosphate + xanthosine  (cytosol)
   Genes: XP_007695691.1
   KEGG R02719

17. Xanthosine-5'-phosphate:ammonia ligase (AMP-forming) (6.3.5.2)
   ATP(4-) + ammonium + 5'-xanthylate(2-) → AMP(2-) + GMP(2-) + 2 H+ + diphosphate(3-)  (cytosol)
   Genes: XP_007694900.1
   KEGG R01230

18. N6-(1.2-dicarboxyethyl)AMP AMP-lyase (fumarate-forming) (4.3.2.2)
   N(6)-(1,2-dicarboxylatoethyl)-AMP(4-) ⇌ AMP(2-) + fumarate(2-)  (cytosol)
   Genes: XP_007695669.1
   KEGG R01083

19. 1-(5'-Phosphoribosyl)-5-amino-4-(N-succinocarboxamide)-imidazole AMP-lyase (4.3.2.2)
   (S)-2-[5-Amino-1-(5-phospho-D-ribosyl)imidazole-4-carboxamido]succinate ⇌ 5-amino-1-(5-phospho-D-ribosyl)imidazole-4-carboxamide(2-) + fumarate(2-)  (cytosol)
   Genes: XP_007695669.1
   KEGG R04559

20. 10-Formyltetrahydrofolate:5'-phosphoribosyl-5-amino-4-imidazolecarboxamide formyltransferase (2.1.2.3)
   10-formyltetrahydrofolate(2-) + 5-amino-1-(5-phospho-D-ribosyl)imidazole-4-carboxamide(2-) ⇌ 5-formamido-1-(5-phospho-D-ribosyl)imidazole-4-carboxamide(2-) + (6S)-5,6,7,8-tetrahydrofolate  (cytosol)
   Genes: XP_007705114.1
   KEGG R04560

21. IMP 1,2-hydrolase (decyclizing) (2.1.2.3|3.5.4.10)
   5-formamido-1-(5-phospho-D-ribosyl)imidazole-4-carboxamide(2-) ⇌ water + IMP(2-)  (cytosol)
   Genes: XP_007705114.1
   KEGG R01127

22. inosine 5'-monophosphate phosphohydrolase (3.1.3.5), EC 3.1.3.99
   water + IMP(2-) → inosine + hydrogenphosphate  (cytosol)
   Genes: XP_007703233.1
   KEGG R01126

23. Inosine ribohydrolase (3.2.2.2)_1_1_1_1_1_0_0_0_0_0_0_0_0_0_0_0_0_0_0_0_0_0_0_0_0
   water + inosine → hypoxanthine + D-ribose  (cytosol)
   KEGG R01770

24. Hypoxanthine:oxygen oxidoreductase (1.17.3.2)
   water + hypoxanthine + dioxygen → hydrogen peroxide + 9H-xanthine  (cytosol)
   Genes: XP_007701174.1
   KEGG R01769

25. xanthine:NAD+ oxidoreductase (1.17.1.4)
   water + NAD(1-) + 9H-xanthine → 3 H+ + NADH(2-) + Urate C5H4N4O3  (cytosol)
   Genes: XP_007701174.1
   KEGG R02103

26. Xanthine:oxygen oxidoreductase (1.17.3.2)
   water + dioxygen + 9H-xanthine → hydrogen peroxide + Urate C5H4N4O3 + 2 H+  (cytosol)
   Genes: XP_007701174.1
   KEGG R02107

27. IMP:diphosphate phospho-D-ribosyltransferase (2.4.2.8)
   hypoxanthine + 5-O-phosphonato-alpha-D-ribofuranosyl diphosphate(5-) → IMP(2-) + diphosphate(3-)  (cytosol)
   Genes: XP_007703302.1
   KEGG R01132

28. IMP:L-aspartate ligase (GDP-forming) (6.3.4.4)
   L-aspartate + GTP(4-) + IMP(2-) → N(6)-(1,2-dicarboxylatoethyl)-AMP(4-) + GDP(3-) + 2 H+ + hydrogenphosphate  (cytosol)
   Genes: XP_007696399.1
   KEGG R01135

29. 2'-Deoxyguanosine 5'-diphosphate:oxidized-thioredoxin 2'-oxidoreductase (1.17.4.1)
   GDP(3-) + reduced thioredoxin → dGDP(3-) + water + oxidized thioredoxin  (cytosol)
   Genes: XP_007695503.1
   KEGG R02019

30. dGTP:pyruvate 2-O-phosphotransferase (2.7.1.40)
   dGDP(3-) + H+ + phosphonatoenolpyruvate → dGTP(4-) + pyruvate  (cytosol)
   Genes: XP_007698840.1
   KEGG R01858

31. GDP phosphohydrolase (3.6.1.5|3.6.1.6|3.6.1.42)
   dGDP(3-) + water → dGMP(2-) + H+ + hydrogenphosphate  (cytosol)
   Genes: XP_007695051.1
   KEGG R00328

32. ATP:dGMP phosphotransferase (2.7.4.8|2.7.4.12)
   ATP(4-) + dGMP(2-) → ADP(3-) + dGDP(3-)  (cytosol)
   Genes: XP_007696022.1
   KEGG R02090

33. GTP:pyruvate 2-O-phosphotransferase (2.7.1.40)
   GDP(3-) + H+ + phosphonatoenolpyruvate → GTP(4-) + pyruvate  (cytosol)
   Genes: XP_007698840.1
   KEGG R00430

34. 5'-Inosinate phosphoribohydrolase (3.2.2.12)_0_0_0_0_0_1_1_1_1_1_1_1_1_1_1_1_1_1_1_1_0_0_0_0_0
   water + IMP(2-) → hypoxanthine + aldehydo-D-ribose 5-phosphate(2-)  (cytosol)
   KEGG R01128

35. ATP:GMP phosphotransferase (2.7.4.8)
   ATP(4-) + GMP(2-) → ADP(3-) + GDP(3-)  (cytosol)
   Genes: XP_007696022.1
   KEGG R00332

36. Xanthosine-5'-phosphate:L-glutamine amido-ligase (AMP-forming) (6.3.5.2)
   ATP(4-) + L-glutamine zwitterion + water + 5'-xanthylate(2-) → AMP(2-) + L-glutamate + GMP(2-) + 2 H+ + diphosphate(3-)  (cytosol)
   Genes: XP_007694900.1
   KEGG R01231

37. ITP phosphohydrolase (3.6.1.5)
   water + ITP(4-) → H+ + IDP(3-) + hydrogenphosphate  (cytosol)
   Genes: XP_007695051.1
   KEGG R00719

38. ATP:dAMP phosphotransferase (2.7.4.3|2.7.4.11)
   ATP(4-) + dAMP(2-) → ADP(3-) + dADP(3-)  (cytosol)
   Genes: XP_007705112.1
   KEGG R01547

39. APS:ATP adenylyltransferase (2.7.7.53)
   5'-adenylyl sulfate(2-) + ATP(4-) → P(1),P(4)-bis(5'-adenosyl) tetraphosphate(4-) + sulfate  (cytosol)
   Genes: XP_007698780.1
   KEGG R01618

40. ADP:ATP adenylyltransferase (2.7.7.53)
   P(1),P(4)-bis(5'-adenosyl) tetraphosphate(4-) + hydrogenphosphate → ADP(3-) + ATP(4-) + H+  (cytosol)
   Genes: XP_007698780.1
   KEGG R00126

41. 1-(5-phospho-D-ribosyl)-5-amino-4-imidazolecarboxylate carboxy-lyase (4.1.1.21)
   5-amino-1-(5-phosphonato-D-ribosyl)imidazol-3-ium + ATP(4-) + carbon dioxide + water → 5-amino-1-(5-phosphonato-D-ribosyl)imidazolium-4-carboxylate(2-) + ADP(3-) + 2 H+ + hydrogenphosphate  (cytosol)
   Genes: XP_007700371.1
   KEGG R04209

42. phosphoribosylaminoimidazole carboxylase (4.1.1.21)
   5-amino-1-(5-phosphonato-D-ribosyl)imidazol-3-ium + carbon dioxide ⇌ 5-amino-1-(5-phosphonato-D-ribosyl)imidazolium-4-carboxylate(2-) + H+  (cytosol)
   Genes: XP_007700371.1
   KEGG R04209

43. 1-(5-Phosphoribosyl)-5-amino-4-carboxyimidazole:L-aspartate ligase (ADP-forming) (6.3.2.6)
   5-amino-1-(5-phosphonato-D-ribosyl)imidazolium-4-carboxylate(2-) + L-aspartate + ATP(4-) → (S)-2-[5-Amino-1-(5-phospho-D-ribosyl)imidazole-4-carboxamido]succinate + ADP(3-) + 2 H+ + hydrogenphosphate  (cytosol)
   Genes: XP_007698600.1
   KEGG R04591

44. ATP diphosphate-lyase (cyclizing; 3'.5'-cyclic-AMP-forming) (4.6.1.1)
   ATP(4-) → 3',5'-cyclic AMP(1-) + diphosphate(3-)  (cytosol)
   Genes: XP_007697801.1
   KEGG R00089

45. adenosine 3'.5'-phosphate 5'-nucleotidohydrolase (3.1.4.17|3.1.4.53)
   3',5'-cyclic AMP(1-) + water → AMP(2-) + H+  (cytosol)
   Genes: XP_007705773.1
   KEGG R00191

46. phosphoribosylformylglycinamidine cyclo-ligase (6.3.3.1)
   ATP(4-) + 2-formamido-N(1)-(5-phospho-D-ribosyl)acetamidine → ADP(3-) + 5-amino-1-(5-phosphonato-D-ribosyl)imidazol-3-ium + 2 H+ + hydrogenphosphate  (cytosol)
   Genes: XP_007696448.1
   KEGG R04208

47. 5-Phospho-D-ribosylamine:glycine ligase (ADP-forming) (6.3.4.13)
   ATP(4-) + glycine zwitterion + 5-phospho-beta-D-ribosylaminium(1-) → ADP(3-) + N(1)-(5-phospho-D-ribosyl)glycinamide(1-) + H+ + hydrogenphosphate  (cytosol)
   Genes: XP_007696448.1
   KEGG R04144

48. 10-formyltetrahydrofolate:5'-phosphoribosylglycinamide formyltransferase (2.1.2.2)
   10-formyltetrahydrofolate(2-) + N(1)-(5-phospho-D-ribosyl)glycinamide(1-) → N(2)-formyl-N(1)-(5-phospho-D-ribosyl)glycinamide(2-) + H+ + (6S)-5,6,7,8-tetrahydrofolate  (cytosol)
   Genes: XP_007700459.1
   KEGG R04325

49. 5'-Phosphoribosylformylglycinamide:L-glutamine amido-ligase (ADP-forming) (6.3.5.3)
   ATP(4-) + N(2)-formyl-N(1)-(5-phospho-D-ribosyl)glycinamide(2-) + L-glutamine zwitterion + water → ADP(3-) + 2-formamido-N(1)-(5-phospho-D-ribosyl)acetamidine + L-glutamate + hydrogenphosphate  (cytosol)
   Genes: XP_007696910.1
   KEGG R04463

50. P1.P4-bis(5'-adenosyl)-tetraphosphate nucleotidebisphosphohydrolase (3.6.1.41), EC 3.6.1.29
   P(1),P(4)-bis(5'-adenosyl) tetraphosphate(4-) + water → 2 ADP(3-) + 2 H+  (cytosol)
   Genes: XP_007699110.1
   KEGG R00125

51. AMP:diphosphate phospho-D-ribosyltransferase (2.4.2.7|2.4.2.8)
   adenine + 5-O-phosphonato-alpha-D-ribofuranosyl diphosphate(5-) → AMP(2-) + diphosphate(3-)  (cytosol)
   Genes: XP_007694971.1
   KEGG R00190

52. Adenosine aminohydrolase (3.5.4.4)
   adenosine + water + H+ → inosine + ammonium  (cytosol)
   Genes: XP_007699610.1
   KEGG R01560

53. (3.6.1.21)
   ADP-D-ribose(2-) + water → AMP(2-) + alpha-D-ribose 1-phosphate(2-) + 2 H+  (cytosol)
   Genes: XP_007700446.1
   KEGG R01885

54. guanosine:phosphate D-ribosyltransferase (2.4.2.1|2.4.2.15)
   guanosine + hydrogenphosphate → guanine + alpha-D-ribose 1-phosphate(2-)  (cytosol)
   Genes: XP_007696588.1
   KEGG R02147

55. GMP:diphosphate 5-phospho-D-ribosyltransferase (2.4.2.7|2.4.2.8|2.4.2.22)
   guanine + 5-O-phosphonato-alpha-D-ribofuranosyl diphosphate(5-) → GMP(2-) + diphosphate(3-)  (cytosol)
   Genes: XP_007694971.1
   KEGG R01229

56. Guanine aminohydrolase (3.5.4.3)
   guanine + water + H+ → ammonium + 9H-xanthine  (cytosol)
   Genes: XP_007703074.1
   KEGG R01676

57. (S)-allantoin amidohydrolase (3.5.2.5)
   allantoin + water → allantoate + H+  (cytosol)
   Genes: XP_007700588.1
   KEGG R02425

58. Allantoate amidinohydrolase (3.5.3.4)
   allantoate + water → (-)-ureidoglycolate + Urea  (cytosol)
   Genes: XP_007698090.1
   KEGG R02422

59. (S)-ureidoglycolate urea-lyase (glyoxylate-forming) (4.3.2.3)
   (-)-ureidoglycolate → glyoxylate + Urea  (cytosol)
   Genes: XP_007695631.1
   KEGG R00776

60. Urea amidohydrolase (3.5.1.5)
   water + 2 H+ + Urea → carbon dioxide + 2 ammonium  (cytosol)
   Genes: XP_007704572.1
   KEGG R00131

61. Deoxyadenosine aminohydrolase (3.5.4.4)
   2'-deoxyadenosine + water + H+ → 2'-deoxyinosine + ammonium  (cytosol)
   Genes: XP_007699610.1
   KEGG R02556

62. Adenine aminohydrolase (3.5.4.2)_0_0_0_0_0_0_0_0_0_0_0_0_0_0_0_0_0_0_0_0
   adenine + water + H+ → hypoxanthine + ammonium  (cytosol)
   KEGG R01244

Subsystem: Purine metabolism